Phenylalanine, tyrosine and tryptophan biosynthesis in Oscillibacter sp. CAG:241 62 21 (metagenomic species pangenome msp_0121)
Subsystem of Gut microbiome atlas model msp_0121, a genome-scale metabolic model of Oscillibacter sp. CAG:241 62 21 (metagenomic species pangenome msp_0121). It holds 14 reactions.
The model file names no subsystems; reactions are grouped by the subsystem or pathway that their identifiers have in BiGG, VMH, KEGG or MetaCyc, so a group may be only a fragment of its pathway.

reaction | equation | compartment | EC | gene rule | PMID
L-Serine hydro-lyase (adding indoleglycerol-phosphate) | L-Serine + indol -> H2O + L-Tryptophan | cytosol | 4.2.1.20 | - | -
L-Aspartate:2-oxoglutarate aminotransferase | Oxaloacetate + Pretyrosine <-> L-Aspartate + Prephenate | cytosol | 2.6.1.57, 2.6.1.78 | - | -
Prephenate:NAD+ oxidoreductase(decarboxylating) | NAD + Prephenate -> NADH + CO2 + p-hydroxyphenylpyruvate | cytosol | 1.3.1.12, 1.3.1.43, 1.3.1.52 | - | -
Phosphoenolpyruvate:D-erythrose-4-phosphate | H2O + Phosphoenolpyruvate + D-Erythrose4-phosphate -> Phosphate + H+ + DAHP | cytosol | 2.5.1.54, 4.1.2.15 | - | -
2-Dehydro-3-deoxy-D-arabino-heptonate 7-phosphate phosphate-lyase | DAHP -> Phosphate + H+ + 5-Dehydroquinate | cytosol | 4.2.3.4, 4.6.1.3 | - | -
3-Dehydroquinate hydro-lyase | 5-Dehydroquinate -> H2O + 3-Dehydroshikimate | cytosol | 4.2.1.10 | - | -
Shikimate:NADP+ 5-oxidoreductase | NADP + Shikimate <-> NADPH + H+ + 3-Dehydroshikimate | cytosol | 1.1.1.25, 1.1.1.282 | - | -
(1S,2R)-1-C-(indol-3-yl)glycerol 3-phosphate | Glyceraldehyde3-phosphate + indol -> Indoleglycerol phosphate | cytosol | 4.1.2.8, 4.2.1.20 | - | -
ATP:shikimate 3-phosphotransferase | ATP + Shikimate -> ADP + 3-phosphoshikimate | cytosol | 2.7.1.71 | - | -
Phosphoenolpyruvate:3-phosphoshikimate | Phosphoenolpyruvate + 3-phosphoshikimate <-> Phosphate + H+ + 5-O--1-Carboxyvinyl-3-phosphoshikimate | cytosol | 2.5.1.19 | - | -
5-O-(1-Carboxyvinyl)-3-phosphoshikimate phosphate-lyase | 5-O--1-Carboxyvinyl-3-phosphoshikimate -> Phosphate + H+ + Chorismate | cytosol | 4.2.3.5 | - | -
Chorismate pyruvate-lyase (amino-accepting) | NH3 + Chorismate -> H2O + Pyruvate + H+ + Anthranilate | cytosol | 4.1.3.27 | - | -
Chorismate pyruvate-lyase (amino-accepting) | L-Glutamine + Chorismate -> Pyruvate + L-Glutamate + H+ + Anthranilate | cytosol | 4.1.3.27 | - | -
Chorismate pyruvatemutase | Chorismate -> Prephenate | cytosol | 5.4.99.5 | - | -